UDP-alpha-D-xylose biosynthesis in Leeuwenhoekiella nanhaiensis

Class: Nucleotide-sugar biosynthesis. Proteins placed by automatic annotation (unreviewed entries).

Other members. Genes: CJ305_15670 (A0A2G1VNF7)
